BECN1: predicted functional interactions
Reactome functional interaction network. Organism: Homo sapiens.

- BECN1 has a predicted functional interaction (classifier score) with AKT1 (0.90), ATG12 (0.89), ATG3 (0.90), ATG5 (0.90), ATG7 (0.94), BAK1 (0.88), BCL2 (0.98), BCL2L1 (0.98), CASP3 (0.90), CDK4 (0.90), CDK6 (0.89), DAB2 (0.91), HMGB1 (0.93), HSP90AA1 (0.91), HSPA1A (0.90), HSPA1B (0.89), HSPA5 (0.91), HSPB6 (0.91), ING4 (0.89), ITCH (0.89), ITSN1 (0.89), MTOR (0.96), NEDD4 (0.89), NEK2 (0.89), NRBF2 (0.93), PRKN (0.91), PYCARD (0.91), RAB5A (0.92), RUBCN (0.91), SQSTM1 (0.91), TAB3 (0.91), USP10 (0.89), WIPI1 (0.90), XPO1 (0.89).